A KEGG organism pathway
Organism: Argopecten irradians (bay scallop) (Eukaryotes > Animals > other Protostomes > Mollusks)
Projected from a reference pathway through KEGG orthologs, so not all of it need apply to this organism.

[Reaction sequence 1 (genes listed for only part of it)]
(1) Dolichyl phosphate D-mannose + [Protein]-L-serine => (Man)1 (Ser/Thr)1. Dolichyl phosphate D-mannose + [Protein]-L-serine <=> Dolichyl phosphate + G13027 (R07620, EC 2.4.1.109). Catalysed by dolichyl-phosphate-mannose-protein mannosyltransferase: 138317594, 138321936.
(2) (Man)1 (Ser/Thr)1 => (GlcNAc)1 (Man)1 (Ser/Thr)1. UDP-N-acetyl-D-glucosamine + G13027 <=> UDP + G13087 (R11407, EC 2.4.1.312). Catalysed by protein O-mannose beta-1,4-N-acetylglucosaminyltransferase: 138315711.
(3) (GlcNAc)1 (Man)1 (Ser/Thr)1 => O-mannose core M3. Reaction R12292. No gene is listed for this step.
(4) O-mannose core M3 => Phospho-core M3. O-mannose core M3 + ATP <=> Phospho-core M3 + ADP (R12293, EC 2.7.1.183). Catalysed by glycoprotein-mannosyl O6-kinase: 138335286.
(5) New starting compound: CTP + D-Ribitol 5-phosphate => CDP-ribitol. CTP + D-Ribitol 5-phosphate <=> Diphosphate + CDP-ribitol (R02921, EC 2.7.7.40). Catalysed by D-ribitol-5-phosphate cytidylyltransferase: 138320984.
(6) CDP-ribitol + Phospho-core M3 => (GalNAc)1 (GlcNAc)1 (Man)1 (Rib-ol)1 (P)2 (Ser/Thr)1. Phospho-core M3 + CDP-ribitol <=> G13093 + CMP (R12294, EC 2.7.8.-). Catalysed by fukutin: 138324883.
(7) (GalNAc)1 (GlcNAc)1 (Man)1 (Rib-ol)1 (P)2 (Ser/Thr)1 => (GalNAc)1 (GlcNAc)1 (Man)1 (Rib-ol)2 (P)3 (Ser/Thr)1. G13093 + CDP-ribitol <=> G13094 + CMP (R12295, EC 2.7.8.-). Catalysed by fukutin-related protein: 138333900.
(8) (GalNAc)1 (GlcNAc)1 (Man)1 (Rib-ol)2 (P)3 (Ser/Thr)1 => (GalNAc)1 (GlcNAc)1 (Man)1 (Rib-ol)2 (Xyl)1 (P)3 (Ser/Thr)1. UDP-D-xylose + G13094 <=> UDP + G13095 (R12244, EC 2.4.2.61). Catalysed by alpha-dystroglycan beta1,4-xylosyltransferase: 138304624.
(9) (GalNAc)1 (GlcNAc)1 (Man)1 (Rib-ol)2 (Xyl)1 (P)3 (Ser/Thr)1 => (GalNAc)1 (GlcA)1 (GlcNAc)1 (Man)1 (Rib-ol)2 (Xyl)1 (P)3 (Ser/Thr)1. G13095 + UDP-D-glucuronate <=> G13096 + UDP (R12296, EC 2.4.1.-). Catalysed by beta-1,4-glucuronyltransferase 1: 138318422.
(10) (GalNAc)1 (GlcA)1 (GlcNAc)1 (Man)1 (Rib-ol)2 (Xyl)1 (P)3 (Ser/Thr)1 => (GalNAc)1 (GlcA)1 (GlcNAc)1 (Man)1 (Rib-ol)2 (Xyl)2 (P)3 (Ser/Thr)1. G13096 + UDP-D-xylose <=> G13097 + UDP (R12297, EC 2.4.2.-). Catalysed by glycosyltransferase-like protein LARGE: 138329507.
(11) (GalNAc)1 (GlcA)1 (GlcNAc)1 (Man)1 (Rib-ol)2 (Xyl)2 (P)3 (Ser/Thr)1 => (GalNAc)1 (GlcA)2 (GlcNAc)1 (Man)1 (Rib-ol)2 (Xyl)2 (P)3 (Ser/Thr)1. G13097 + UDP-D-glucuronate <=> G13098 + UDP (R12298, EC 2.4.1.-). Catalysed by glycosyltransferase-like protein LARGE: 138329507.

[Further reactions]
  (Man)1 (Ser/Thr)1 => (GlcNAc)1 (Man)1 (Ser/Thr)1. UDP-N-acetyl-D-glucosamine + G13027 <=> UDP + G13026 (R07619, EC 2.4.1.-). Catalysed by beta-1,2-N-acetylglucosaminyltransferase: 138325900.

[Other genes on the map]
  138318369: beta-1,4-N-acetylgalactosaminyltransferase bre-4-like [K07966; EC 2.4.1.22, 2.4.1.90, 2.4.1.38, 2.4.1.-]
  138318409: beta-1,4-galactosyltransferase 4-like isoform X1 [K07966; EC 2.4.1.22, 2.4.1.90, 2.4.1.38, 2.4.1.-]
  138314952: beta-1,4-galactosyltransferase 3-like [K07968; EC 2.4.1.90, 2.4.1.38, 2.4.1.-]
  138336459: beta-1,4-N-acetylgalactosaminyltransferase bre-4-like isoform X1 [K07968; EC 2.4.1.90, 2.4.1.38, 2.4.1.-]

The pathway described above: Mannose type O-glycan biosynthesis - Argopecten irradians (bay scallop)
KEGG pathway airr00515
Class: Metabolism > Glycan biosynthesis and metabolism
